Formaldehyde assimilation via RuMP pathway in Liquorilactobacillus uvarum DSM 19971

Class: One-carbon metabolism. Proteins placed by automatic annotation (unreviewed entries).

Sub-pathway: D-fructose 6-phosphate from D-ribulose 5-phosphate and formaldehyde
Step 1 of 2: 3-hexulose-6-phosphate synthase (EC 4.1.2.43). Genes: FD20_GL001774 (A0A0R1PPK1)
  D-ribulose 5-phosphate + formaldehyde = D-arabino-hex-3-ulose 6-phosphate [RHEA:25201]
